Organism: Pseudonocardia alni. Proteins placed by automatic annotation (unreviewed entries).

Member: trehalose-phosphatase (EC 3.1.3.12). Genes: HDA37_003472 (A0A852W2I4)
  alpha,alpha-trehalose 6-phosphate + H2O = alpha,alpha-trehalose + phosphate [RHEA:23420]
Other members. Genes: HDA37_000887 (A0A852W4Z7)

Pathway: trehalose biosynthesis (glycan biosynthesis) in Pseudonocardia alni.
